# Multi-process regulation > phosphatidylinositol and inositol phosphate system > degradation > SAC phosphoinositide phosphatase activities > SAC-group-I phosphoinositide 3,5-phosphatase

Organism: Petunia axillaris
Source: MapMan bin assignment (PLAZA 5.0)

Genes assigned to this bin (3):
- Peaxi162Scf00038g02246
- Peaxi162Scf00320g00124
- Peaxi162Scf00391g00737

Identifier: 27.5.2.7.1
Parent bin: Multi-process regulation > phosphatidylinositol and inositol phosphate system > degradation > SAC phosphoinositide phosphatase activities
